Pathway: Pentose phosphate pathway - Thermocoleostomius sinensis
KEGG pathway tsin00030
Organism: Thermocoleostomius sinensis (Prokaryotes > Bacteria > Cyanobacteriota > Thermocoleostomius)
The steps and any description are KEGG's general ones. This genome's genes are matched to them by orthology.
Class: Metabolism > Carbohydrate metabolism

[Pentose phosphate pathway (Pentose phosphate cycle) (module M00004, complete in this genome)]
1. beta-D-Glucose 6-phosphate => D-Glucono-1,5-lactone 6-phosphate. beta-D-Glucose 6-phosphate + NADP+ <=> D-Glucono-1,5-lactone 6-phosphate + NADPH + H+ (R02736, EC 1.1.1.363, 1.1.1.49). Catalysed by glucose-6-phosphate 1-dehydrogenase: zwf (OXH18_01525). Alternatively: beta-D-Glucose 6-phosphate + NAD+ <=> D-Glucono-1,5-lactone 6-phosphate + NADH + H+ (R10907, EC 1.1.1.363). Catalysed by glucose-6-phosphate 1-dehydrogenase: zwf.
2. D-Glucono-1,5-lactone 6-phosphate => 6-Phospho-D-gluconate. D-Glucono-1,5-lactone 6-phosphate + H2O <=> 6-Phospho-D-gluconate (R02035, EC 3.1.1.31). Catalysed by 6-phosphogluconolactonase: pgl (OXH18_03445).
3. 6-Phospho-D-gluconate => D-Ribulose 5-phosphate. 6-Phospho-D-gluconate + NADP+ <=> D-Ribulose 5-phosphate + CO2 + NADPH + H+ (R01528, EC 1.1.1.44). Catalysed by 6-phosphogluconate dehydrogenase: gnd (OXH18_18035). Alternatively: 6-Phospho-D-gluconate + NAD+ <=> D-Ribulose 5-phosphate + CO2 + NADH + H+ (R10221, EC 1.1.1.343). Catalysed by 6-phosphogluconate dehydrogenase: gnd.
4. D-Ribulose 5-phosphate <=> D-Xylulose 5-phosphate (R01529, EC 5.1.3.1). Catalysed by ribulose-phosphate 3-epimerase: rpe (OXH18_09300).
5. From the product of step 3: D-Ribulose 5-phosphate <=> D-Ribose 5-phosphate. D-Ribose 5-phosphate <=> D-Ribulose 5-phosphate (R01056, EC 5.3.1.6). Catalysed by ribose 5-phosphate isomerase A: rpiA (OXH18_21590).
6. D-Ribose 5-phosphate + D-Xylulose 5-phosphate <=> Sedoheptulose 7-phosphate + D-Glyceraldehyde 3-phosphate. Sedoheptulose 7-phosphate + D-Glyceraldehyde 3-phosphate <=> D-Ribose 5-phosphate + D-Xylulose 5-phosphate (R01641, EC 2.2.1.1). Catalysed by transketolase: tkt (OXH18_23805).
7. Sedoheptulose 7-phosphate + D-Glyceraldehyde 3-phosphate <=> D-Erythrose 4-phosphate + D-Fructose 6-phosphate (R08575, EC 2.2.1.2). Catalysed by transaldolase: tal (OXH18_12555), OXH18_07485.
8. D-Erythrose 4-phosphate + D-Xylulose 5-phosphate <=> D-Fructose 6-phosphate + D-Glyceraldehyde 3-phosphate. D-Fructose 6-phosphate + D-Glyceraldehyde 3-phosphate <=> D-Erythrose 4-phosphate + D-Xylulose 5-phosphate (R01067, EC 2.2.1.1). Catalysed by transketolase: tkt.
9. D-Fructose 6-phosphate <=> alpha-D-Glucose 6-phosphate. alpha-D-Glucose 6-phosphate <=> D-Fructose 6-phosphate (R13199, EC 5.3.1.9). Catalysed by glucose-6-phosphate isomerase: OXH18_03025.
10. alpha-D-Glucose 6-phosphate <=> beta-D-Glucose 6-phosphate (R02739, EC 5.3.1.9). Catalysed by glucose-6-phosphate isomerase: OXH18_03025.

[Formaldehyde assimilation, ribulose monophosphate pathway (module M00345, partly present)]
1. D-Ribulose 5-phosphate + Formaldehyde <=> D-arabino-Hex-3-ulose 6-phosphate. Reaction R05338. No gene is listed for this step.
2. D-arabino-Hex-3-ulose 6-phosphate <=> D-Fructose 6-phosphate. Reaction R05339. No gene is listed for this step.
3. D-Fructose 6-phosphate => D-Fructose 1,6-bisphosphate. ATP + D-Fructose 6-phosphate <=> ADP + D-Fructose 1,6-bisphosphate (R00756, EC 2.7.1.11). Catalysed by ATP-dependent phosphofructokinase / diphosphate-dependent phosphofructokinase: OXH18_01535.
4. D-Fructose 1,6-bisphosphate <=> D-Glyceraldehyde 3-phosphate. D-Fructose 1,6-bisphosphate <=> Glycerone phosphate + D-Glyceraldehyde 3-phosphate (R01068, EC 4.1.2.13). Catalysed by fructose-bisphosphate aldolase, class II: fba (OXH18_09005); fructose-bisphosphate aldolase, class I: OXH18_17425.

[Further reactions]
* 2-Dehydro-3-deoxy-6-phospho-D-gluconate <=> D-Glyceraldehyde 3-phosphate + Pyruvate (R05605, EC 4.1.2.14). Catalysed by 2-dehydro-3-deoxyphosphogluconate aldolase / (4S)-4-hydroxy-2-oxoglutarate aldolase: OXH18_21475.
* D-Ribose 5-phosphate <=> 5-Phospho-alpha-D-ribose 1-diphosphate. ATP + D-Ribose 5-phosphate <=> AMP + 5-Phospho-alpha-D-ribose 1-diphosphate (R01049, EC 2.7.6.1). Catalysed by ribose-phosphate pyrophosphokinase: OXH18_23275.
* D-Xylulose 5-phosphate => D-Glyceraldehyde 3-phosphate. D-Xylulose 5-phosphate + Orthophosphate <=> Acetyl phosphate + D-Glyceraldehyde 3-phosphate + H2O (R01621, EC 4.1.2.9). Catalysed by xylulose-5-phosphate/fructose-6-phosphate phosphoketolase: OXH18_04675.
* D-Fructose 6-phosphate <=> D-Fructose 1,6-bisphosphate. Diphosphate + D-Fructose 6-phosphate <=> Orthophosphate + D-Fructose 1,6-bisphosphate (R00764, EC 2.7.1.90). Catalysed by ATP-dependent phosphofructokinase / diphosphate-dependent phosphofructokinase: OXH18_01535.
* D-Fructose 1,6-bisphosphate => D-Fructose 6-phosphate. D-Fructose 1,6-bisphosphate + H2O <=> D-Fructose 6-phosphate + Orthophosphate (R00762, EC 3.1.3.11). Catalysed by fructose-1,6-bisphosphatase I: fbp (OXH18_01530); fructose-1,6-bisphosphatase II / sedoheptulose-1,7-bisphosphatase: glpX (OXH18_12310).
* alpha-D-Glucose 6-phosphate <=> beta-D-Fructose 6-phosphate (R02740, EC 5.3.1.9). Catalysed by glucose-6-phosphate isomerase: OXH18_03025.
* D-Gluconic acid => 6-Phospho-D-gluconate. ATP + D-Gluconic acid <=> ADP + 6-Phospho-D-gluconate (R01737, EC 2.7.1.12). Catalysed by gluconokinase: OXH18_17145.
* D-Ribose <=> D-Ribose 5-phosphate. ATP + D-Ribose <=> ADP + D-Ribose 5-phosphate (R01051, EC 2.7.1.15). Catalysed by ribokinase: rbsK (OXH18_13075).
* alpha-D-Ribose 1-phosphate <=> D-Ribose 5-phosphate (R01057, EC 5.4.2.2). Catalysed by phosphoglucomutase: pgm (OXH18_10200).
* beta-D-Glucose <=> D-Glucono-1,5-lactone. beta-D-Glucose + NAD+ <=> D-Glucono-1,5-lactone + NADH + H+ (R01520, EC 1.1.1.47). Catalysed by glucose 1-dehydrogenase: OXH18_12820.
* beta-D-Glucose <=> D-Glucono-1,5-lactone. beta-D-Glucose + NADP+ <=> D-Glucono-1,5-lactone + NADPH + H+ (R01521, EC 1.1.1.47). Catalysed by glucose 1-dehydrogenase: OXH18_12820.
* 2-Deoxy-D-ribose 5-phosphate <=> D-Glyceraldehyde 3-phosphate. 2-Deoxy-D-ribose 5-phosphate <=> D-Glyceraldehyde 3-phosphate + Acetaldehyde (R01066, EC 4.1.2.4). Catalysed by deoxyribose-phosphate aldolase: deoC (OXH18_05310).
* Deoxyribose <=> 2-Deoxy-D-ribose 5-phosphate. 2-Deoxy-D-ribose 5-phosphate + ADP <=> Deoxyribose + ATP (R02750, EC 2.7.1.15). Catalysed by ribokinase: rbsK.
* D-Glucose => D-Glucono-1,5-lactone. D-Glucose + Ubiquinone <=> D-Glucono-1,5-lactone + Ubiquinol (R06620, EC 1.1.5.2). Catalysed by quinoprotein glucose dehydrogenase: OXH18_20120.

[Modules complete in this genome]
* Pentose phosphate pathway (Pentose phosphate cycle) (M00004)
* PRPP biosynthesis, ribose-5P => PRPP (M00005)
* Pentose phosphate pathway, oxidative phase, glucose-6P => ribulose-5P (M00006)
* Pentose phosphate pathway, non-oxidative phase, fructose-6P => ribose-5P (M00007)
